Pathway: Propanoate metabolism - Kazachstania africana
KEGG pathway kaf00640
Organism: Kazachstania africana (Eukaryotes > Fungi > Ascomycetes > Saccharomycetes)
The steps and any description are KEGG's general ones. This genome's genes are matched to them by orthology.
Class: Metabolism > Carbohydrate metabolism

## Malonate semialdehyde pathway, propanoyl-CoA => acetyl-CoA (module M00013, partly present)
Step 1: Propanoyl-CoA <=> Propenoyl-CoA. Propanoyl-CoA + Oxygen <=> Propenoyl-CoA + Hydrogen peroxide (R12356, EC 1.3.3.6). Catalysed by acyl-CoA oxidase: KAFR0F04110 (KAFR_0F04110).
Step 2: Propenoyl-CoA <=> 3-Hydroxypropionyl-CoA. 3-Hydroxypropionyl-CoA <=> Propenoyl-CoA + H2O (R03045, EC 4.2.1.-). Catalysed by multifunctional beta-oxidation protein: KAFR0D03550 (KAFR_0D03550).
Step 3: 3-Hydroxypropionyl-CoA => 3-Hydroxypropanoate. 3-Hydroxypropanoate + CoA <=> 3-Hydroxypropionyl-CoA + H2O (R03158, EC 3.1.2.4). Catalysed by 3-hydroxyisobutyryl-CoA hydrolase: KAFR0A01030 (KAFR_0A01030).
Step 4: 3-Hydroxypropanoate <=> 3-Oxopropanoate. Reaction R01608. No gene is listed for this step.
Step 5: 3-Oxopropanoate => Acetyl-CoA. Reaction R00705 or R00706. No gene is listed for this step.

## Further reactions
* 2-Methylcitrate => (Z)-But-2-ene-1,2,3-tricarboxylate. 2-Methylcitrate <=> (Z)-But-2-ene-1,2,3-tricarboxylate + H2O (R04424, EC 4.2.1.79). Catalysed by 2-methylcitrate dehydratase: KAFR0B01840 (KAFR_0B01840).
* (2S,3R)-3-Hydroxybutane-1,2,3-tricarboxylate <=> Succinate. (2S,3R)-3-Hydroxybutane-1,2,3-tricarboxylate <=> Pyruvate + Succinate (R00409, EC 4.1.3.30). Catalysed by isocitrate/methylisocitrate lyase: KAFR0B01930 (KAFR_0B01930), KAFR0L00940 (KAFR_0L00940).
* Propanoyl-CoA <=> Propionyladenylate. Propionyladenylate + CoA <=> AMP + Propanoyl-CoA (R00926, EC 6.2.1.1). Catalysed by acetyl-CoA synthetase: KAFR0B05980 (KAFR_0B05980), KAFR0I00210 (KAFR_0I00210).
* Propionyladenylate <=> Propanoate. ATP + Propanoate <=> Diphosphate + Propionyladenylate (R01354, EC 6.2.1.1). Catalysed by acetyl-CoA synthetase: KAFR0B05980, KAFR0I00210.
* Enzyme N6-(dihydrolipoyl)lysine => Enzyme N6-(lipoyl)lysine. Enzyme N6-(dihydrolipoyl)lysine + NAD+ <=> Enzyme N6-(lipoyl)lysine + NADH + H+ (R07618, EC 1.8.1.4). Catalysed by dihydrolipoyl dehydrogenase: KAFR0D01070 (KAFR_0D01070).
* beta-Alanine <=> 3-Oxopropanoate. beta-Alanine + 2-Oxoglutarate <=> 3-Oxopropanoate + L-Glutamate (R00908, EC 2.6.1.19). Catalysed by 4-aminobutyrate aminotransferase / (S)-3-amino-2-methylpropionate transaminase: KAFR0F03700 (KAFR_0F03700).
* Acetyl-CoA => Malonyl-CoA. ATP + Acetyl-CoA + HCO3- <=> ADP + Orthophosphate + Malonyl-CoA (R00742, EC 6.4.1.2). Catalysed by acetyl-CoA carboxylase / biotin carboxylase 1: KAFR0J02440 (KAFR_0J02440).
* Succinate <=> Succinyl-CoA. GTP + Succinate + CoA <=> GDP + Orthophosphate + Succinyl-CoA (R00432, EC 6.2.1.4). Catalysed by succinyl-CoA synthetase alpha subunit: KAFR0E02520 (KAFR_0E02520); succinyl-CoA synthetase beta subunit: KAFR0B04370 (KAFR_0B04370).
* (S)-Lactaldehyde <=> Methylglyoxal. (S)-Lactaldehyde + NADP+ <=> Methylglyoxal + NADPH + H+ (R02260, EC 1.1.1.283). Catalysed by NADPH-dependent methylglyoxal reductase: KAFR0A08710 (KAFR_0A08710), KAFR0A08720 (KAFR_0A08720), KAFR0C00150 (KAFR_0C00150).
